A KEGG organism pathway
Organism: Rhodococcus globerulus (Prokaryotes > Bacteria > Actinomycetota > Rhodococcus)
Genes are placed on KEGG's reference pathway by orthology. The organism may not use every step.

Reaction sequence 1:
(1) Nitrate => Nitrite. Nitrite + Acceptor + H2O <=> Nitrate + Reduced acceptor (R00798, EC 1.7.99.-). Catalysed by nitrate reductase / nitrite oxidoreductase, alpha subunit: KYT97_02910; nitrate reductase / nitrite oxidoreductase, beta subunit: narH (KYT97_02905); nitrate reductase gamma subunit: narI (KYT97_02895). Alternatively: Nitrate + Hydroquinone <=> Nitrite + Quinone + H2O (R09497, EC 1.7.5.1). Catalysed by nitrate reductase / nitrite oxidoreductase, alpha subunit: KYT97_02910; nitrate reductase / nitrite oxidoreductase, beta subunit: narH; nitrate reductase gamma subunit: narI.
(2) Nitrite => Ammonia. Ammonia + 3 NAD+ + 2 H2O <=> Nitrite + 3 NADH + 3 H+ (R00787, EC 1.7.1.15). Catalysed by nitrite reductase (NADH) large subunit: nirB (KYT97_07515); nitrite reductase (NADH) small subunit: nirD (KYT97_07510).

Further reactions:
* Ammonia => L-Glutamine. ATP + L-Glutamate + Ammonia <=> ADP + Orthophosphate + L-Glutamine (R00253, EC 6.3.1.2). Catalysed by glutamine synthetase: glnA (KYT97_06805), KYT97_15605, glnT (KYT97_17295), KYT97_25335, KYT97_26400.
* L-Glutamate <=> Ammonia. L-Glutamate + NAD+ + H2O <=> 2-Oxoglutarate + Ammonia + NADH + H+ (R00243, EC 1.4.1.2, 1.4.1.3). Catalysed by glutamate dehydrogenase (NAD(P)+): KYT97_19975; glutamate dehydrogenase: KYT97_26290.
* L-Glutamate <=> Ammonia. L-Glutamate + NADP+ + H2O <=> 2-Oxoglutarate + Ammonia + NADPH + H+ (R00248, EC 1.4.1.13, 1.4.1.3, 1.4.1.4). Catalysed by glutamate dehydrogenase (NAD(P)+): KYT97_19975; glutamate dehydrogenase (NADP+): gdhA (KYT97_26410); glutamate synthase (NADPH) large chain: gltB (KYT97_05515), gltB (KYT97_19805); glutamate synthase (NADPH) small chain: KYT97_05510, KYT97_19810.
* L-Glutamine => L-Glutamate. 2 L-Glutamate + NADP+ <=> L-Glutamine + 2-Oxoglutarate + NADPH + H+ (R00114, EC 1.4.1.13). Catalysed by glutamate synthase (NADPH) large chain: gltB; glutamate synthase (NADPH) small chain: KYT97_05510, KYT97_19810.
* CO2 => HCO3-. HCO3- + H+ <=> CO2 + H2O (R10092, EC 4.2.1.1). Catalysed by carbonic anhydrase: KYT97_02870, KYT97_07330, KYT97_22875.
* HCO3- + Cyanate => Carbamate. Cyanate + H+ + HCO3- <=> CO2 + Carbamate (R03546, EC 4.2.1.104). Catalysed by cyanate lyase: cynS (KYT97_02865).
* 2-Nitropropane => Nitrite. Ethylnitronate + Oxygen + Reduced FMN <=> Acetaldehyde + Nitrite + FMN + H2O (R00025, EC 1.13.12.16). Catalysed by nitronate monooxygenase: KYT97_16040, KYT97_18505, KYT97_25900.
* Formamide => Ammonia + Formate. Formamide + H2O <=> Formate + Ammonia (R00524, EC 3.5.1.49). Catalysed by formamidase: KYT97_10765.

Other genes on the map:
* KYT97_07520: NarK/NasA family nitrate transporter [K02575]

Name of this pathway: Nitrogen metabolism - Rhodococcus globerulus
KEGG pathway rgo00910
Class: Metabolism > Energy metabolism

Modules complete in this genome:
* Dissimilatory nitrate reduction, nitrate => ammonia (M00530)
